Hydrolases: acting on acid anhydrides (EC 3.6) in the metabolic network maranas_iVS941_2 of Methanosarcina acetivorans (strain ATCC 35395 / DSM 2834 / JCM 12185 / C2A)

- NTP2 (NTP2): dATP + H2O => H(+) + dADP + phosphate [cytoplasm]. EC 3.6.1.15, 3.6.4.13
- Nucleoside triphosphatase dGTP (NTP4): dGTP + H2O => H(+) + dGDP + phosphate [cytoplasm]. EC 3.6.1.15
- NTP6 (NTP6): dCTP + H2O => H(+) + dCDP + phosphate [cytoplasm]. EC 3.6.1.15
- NTP8 (NTP8): dUTP + H2O => H(+) + dUDP + phosphate [cytoplasm]. EC 3.6.1.15, 3.6.1.39
- DTTP nucleotidohydrolase (NTP9): dTTP + H2O => dTDP + H(+) + phosphate [cytoplasm]. EC 3.6.1.5
- Inorganic diphosphatase (PPA): diphosphate + H2O => H(+) + 2 phosphate [cytoplasm]. EC 3.6.1.1
- NAD+ phosphohydrolase (R00103): NAD(+) + H2O <=> AMP + 2 H(+) + beta-nicotinamide D-ribonucleotide [cytoplasm]. EC 3.6.1.22
- Phosphoribosyl-ATP pyrophosphatase (PRATPP): 1-(5-Phosphoribosyl)-ATP + H2O => diphosphate + H(+) + 1-(5-Phosphoribosyl)-AMP [cytoplasm]. EC 3.6.1.31
- PRPPP (PRPPP): 5-phospho-alpha-D-ribose 1-diphosphate + H2O => H(+) + alpha-D-ribose 1,5-bisphosphate + phosphate [cytoplasm]. EC 3.6.1
- UDP-2,3-bis[(3R)-3-hydroxymyristoyl]-alpha-D-glucosamine 2,3-bis[(3R)-3-hydroxymyristoyl]-beta-D-glucosaminyl 1-phosphate phosphohydrolase (R04549): UMP + 2 H(+) + 2-N,3-O-bis[(3R)-3-hydroxytetradecanoyl]-alpha-D-glucosaminyl 1-phosphate <=> UDP-2-N,3-O-bis[(3R)-3-hydroxytetradecanoyl]-alpha-D-glucosamine + H2O [cytoplasm]. EC 3.6.1.54
- Dihydroneopterin monophosphate dephosphorylase (DNMPPA): 7,8-dihydroneopterin 3'-phosphate + H2O => a 7,8-dihydroneopterin + phosphate [cytoplasm]. EC 3.6.1, 3.6.1.-
- ATP maintenance requirement (ATPM/NTP1/R00086): ADP + H(+) + phosphate <=> ATP + H2O [cytoplasm]. EC 3.6.4.13, 5.6.2.4, 3.6.4.12, 5.6.2.3
- Nucleoside-triphosphatase (UTP) (NTP7): UTP + H2O => UDP + H(+) + phosphate [cytoplasm]. EC 3.6.1.5, 3.6.1.15
- Nucleoside-triphosphatase (GTP) (NTP3): GTP + H2O => GDP + H(+) + phosphate [cytoplasm]. EC 3.6.5.n1, 3.6.5.4, 3.6.5.2, 3.6.5.3
- Nucleoside-triphosphatase (CTP) (NTP5): CTP + H2O => CDP + H(+) + phosphate [cytoplasm]. EC 3.6.1.5, 3.6.1.15
- ADP-ribose ribophosphohydrolase (R01054): ADP-beta-D-ribose + H2O <=> alpha-D-ribofuranose 5-phosphate + AMP + 2 H(+) [cytoplasm]. EC 3.6.1.13, 3.6.1.53
- Acylphosphatase (ACYP): (2R)-3-phospho-glyceroyl phosphate + H2O => H(+) + (2R)-3-phosphoglycerate + phosphate [cytoplasm]. EC 3.6.1.7
- Acylphosphatase (2) (ACYP_2): acetyl phosphate + H2O => H(+) + acetate + phosphate [cytoplasm]. EC 3.6.1.7
